Pathway: Starch and sucrose metabolism - Halorhabdus utahensis
KEGG pathway hut00500
Organism: Halorhabdus utahensis (Prokaryotes > Archaea > Methanobacteriota > Halorhabdus)
Projected from a reference pathway through KEGG orthologs, so not all of it need apply to this organism.
Only part of this genome's gene assignments is listed here.
Class: Metabolism > Carbohydrate metabolism

Reactions:
Starch => D-Glucose 1-phosphate. Starch + Orthophosphate <=> Amylose + D-Glucose 1-phosphate (R02111, EC 2.4.1.1). Catalysed by 4-alpha-glucanotransferase: Huta_1049.
D-Glucose => D-Glucose 6-phosphate. ATP + D-Glucose <=> ADP + D-Glucose 6-phosphate (R00299, EC 2.7.1.2). Catalysed by glucokinase: Huta_1474.
D-Glucose 6-phosphate <=> D-Fructose 6-phosphate (R00771, EC 5.3.1.9). Catalysed by glucose-6-phosphate isomerase: Huta_2126.
Cellobiose => D-Glucose. Cellobiose + H2O <=> 2 D-Glucose (R00306, EC 3.2.1.21). Catalysed by beta-glucosidase: Huta_1370, Huta_2836.
Cellobiose => D-Glucose 1-phosphate + D-Glucose. Cellobiose + Orthophosphate <=> D-Glucose 1-phosphate + D-Glucose (R00952, EC 2.4.1.20). Catalysed by cellobiose phosphorylase: Huta_1363.
Cellulose => Cellodextrin. Cellulose + H2O <=> Cellulose + Cellodextrin (R11307, EC 3.2.1.4). Catalysed by endoglucanase: Huta_2387, Huta_2394, Huta_2395, Huta_2398.
Cellodextrin => Cellobiose + D-Glucose. Cellodextrin + (n-2) H2O <=> (n-2) D-Glucose + Cellobiose (R02887, EC 3.2.1.21). Catalysed by beta-glucosidase: Huta_1370, Huta_2836.
Cellodextrin <=> Cellobiose (R11308, EC 3.2.1.4). Catalysed by endoglucanase: Huta_2387, Huta_2394, Huta_2395, Huta_2398.
Maltose => D-Glucose. Maltose + H2O <=> 2 D-Glucose (R00028, EC 3.2.1.20). Catalysed by alpha-glucosidase: Huta_1153.
Maltose => D-Glucose + Amylose. Amylose + n D-Glucose <=> n Maltose (R05196, EC 2.4.1.25). Catalysed by 4-alpha-glucanotransferase: Huta_1049.
Sucrose => D-Glucose + D-Fructose. Sucrose + H2O <=> D-Fructose + D-Glucose (R00801, EC 3.2.1.20). Catalysed by alpha-glucosidase: Huta_1153.
D-Fructose => D-Fructose 6-phosphate. ATP + D-Fructose <=> ADP + D-Fructose 6-phosphate (R00760, EC 2.7.1.4). Catalysed by fructokinase: Huta_0501.
beta-D-Glucoside => D-Glucose. beta-D-Glucoside + H2O <=> D-Glucose + ROH (R03527, EC 3.2.1.21). Catalysed by beta-glucosidase: Huta_1370, Huta_2836.
